Tartrate degradation in Novosphingobium pentaromativorans US6-1

Class: Carbohydrate acid metabolism. Proteins placed by automatic annotation (unreviewed entries).

Sub-pathway: 2-hydroxy-3-oxosuccinate from L-tartrate
Step 1 of 1: tartrate dehydrogenase (EC 1.1.1.93); D-malate dehydrogenase (decarboxylating) (EC 1.1.1.83); tartrate decarboxylase (EC 4.1.1.73). Genes: NSU_3265 (G6EFZ4)
  tartrate + NAD(+) = 2-hydroxy-3-oxosuccinate + NADH + H(+) [RHEA:18853]
  (2R,3S)-tartrate + NAD(+) = 2-hydroxy-3-oxosuccinate + NADH + H(+) [RHEA:16457]
  (2R,3R)-tartrate + NAD(+) = 2-hydroxy-3-oxosuccinate + NADH + H(+) [RHEA:15209]
  (R)-malate + NAD(+) = pyruvate + CO2 + NADH [RHEA:18365]
  (2R,3R)-tartrate + H(+) = (R)-glycerate + CO2 [RHEA:13317]
Step 1 of 1: tartrate dehydrogenase (EC 1.1.1.93); D-malate dehydrogenase (decarboxylating) (EC 1.1.1.83); tartrate decarboxylase (EC 4.1.1.73). Genes: NSU_pLA1161 (G6EL88)
  tartrate + NAD(+) = 2-hydroxy-3-oxosuccinate + NADH + H(+) [RHEA:18853]
  (R)-malate + NAD(+) = pyruvate + CO2 + NADH [RHEA:18365]
  (2R,3R)-tartrate + NAD(+) = 2-hydroxy-3-oxosuccinate + NADH + H(+) [RHEA:15209]
  (2R,3R)-tartrate + H(+) = (R)-glycerate + CO2 [RHEA:13317]
  (2R,3S)-tartrate + NAD(+) = 2-hydroxy-3-oxosuccinate + NADH + H(+) [RHEA:16457]
